Nucleotide excision repair - Spirochaeta africana
KEGG pathway sfc03420
Organism: Spirochaeta africana (Prokaryotes > Bacteria > Spirochaetota > Spirochaeta)
Derived from the reference map by orthology, which does not show that the pathway is active here.
Class: Genetic Information Processing > Replication and repair

Genes:
Spiaf_1471: transcription-repair coupling factor Mfd [K03723; EC 5.6.2.4]
Spiaf_1639: excinuclease ABC, A subunit [K03701]
Spiaf_0584: excinuclease ABC, B subunit [K03702]
Spiaf_2662: excinuclease ABC, C subunit [K03703]
Spiaf_0828: DNA/RNA helicase, superfamily I [K03657; EC 5.6.2.4]
Spiaf_0658: DNA/RNA helicase, superfamily I [K03657; EC 5.6.2.4]
Spiaf_2716: DNA polymerase I [K02335; EC 2.7.7.7]
Spiaf_2216: DNA ligase, NAD-dependent [K01972; EC 6.5.1.2]
Spiaf_2723: DNA/RNA helicase, superfamily II [K10843; EC 5.6.2.4]
